1,6-anhydro-N-acetylmuramate degradation in Amnimonas aquatica

Class: Amino-sugar metabolism. Proteins placed by automatic annotation (unreviewed entries).

Member: anhydro-N-acetylmuramic acid kinase (EC 2.7.1.170). Genes: anmK (C5O18_00735, A0A2P6AV70)
  1,6-anhydro-N-acetyl-beta-muramate + ATP + H2O = N-acetyl-D-muramate 6-phosphate + ADP + H(+) [RHEA:24952]
